# Protein degradation > peptide tagging > Ubiquitin (UBQ)-anchor addition (ubiquitylation) > UBQ-ligase E3 activities > Cullin-based ubiquitylation complexes > SKP1-CUL1-FBX (SCF) E3 ligase complexes > F-BOX substrate adaptor components > FBX component

Organism: Arabidopsis thaliana
Source: MapMan bin assignment (Mercator4 X4, Ensembl Plants 39)

Genes assigned to this bin (55):
- AFB2 (auxin signaling F-box 2)
- AFB3 (auxin signaling F-box 3)
- AFB4 (RNI-like superfamily protein)
- AFB5 (auxin F-box protein 5)
- AT1G10780 (F-box/RNI-like superfamily protein)
- AT1G13570 (F-box/RNI-like superfamily protein)
- AT1G23390 (Kelch repeat-containing F-box family protein)
- AT1G23770 (F-box family protein)
- AT1G23780 (F-box family protein)
- AT1G30200 (F-box family protein)
- AT1G33530 (F-box family protein)
- AT1G49360 (F-box family protein)
- AT1G51550 (Kelch repeat-containing F-box family protein)
- AT1G55590 (RNI-like superfamily protein)
- AT1G57790 (F-box family protein)
- AT1G67190 (F-box/RNI-like superfamily protein)
- AT1G70360 (F-box family protein)
- AT2G17020 (F-box/RNI-like superfamily protein)
- AT2G26850 (F-box family protein)
- AT2G32560 (F-box family protein)
- AT2G41170 (F-box family protein)
- AT2G44735 (uncharacterized protein)
- AT3G06240 (F-box family protein)
- AT3G16210 (F-box family protein)
- AT3G18720 (F-box family protein)
- AT3G23880 (F-box and associated interaction domains-containing protein)
- AT3G24760 (Galactose oxidase/kelch repeat superfamily protein)
- AT3G56470 (F-box family protein)
- AT4G00893 (F-box/kelch-repeat protein)
- AT4G10660 (CDC68-like protein)
- AT4G10695 (CDC68-like protein)
- AT4G12370 (F-box/kelch-repeat protein)
- AT4G12382 (F-box family protein)
- AT4G18380 (F-box family protein)
- AT5G15710 (Galactose oxidase/kelch repeat superfamily protein)
- AT5G39250 (F-box family protein)
- AT5G45360 (F-box family protein)
- AT5G52880 (F-box family protein)
- AT5G63520 (F-box/LRR protein)
- AUF1 (F-box family protein)
- AUF2 (F-box family protein)
- EID1 (F-box family protein)
- FBL17 (RNI-like superfamily protein)
- FBP7 (F-box protein 7)
- FBW2 (F-BOX WITH WD-40 2)
- GRH1 (GRR1-like protein 1)
- HWS (Galactose oxidase/kelch repeat superfamily protein)
- PP2-A11 (phloem protein 2-A11)
- PP2-A13 (phloem protein 2-A13)
- PP2-A14 (phloem protein 2-A14)
- SKIP5 (SKP1/ASK-interacting protein 5)
- SLY1 (F-box family protein)
- VFB1 (VIER F-box protein 1)
- VFB2 (VIER F-box protein 2)
- VFB3 (VIER F-box protein 3)

Identifier: 19.4.1.5.4.1.4.6
Parent bin: Protein degradation > peptide tagging > Ubiquitin (UBQ)-anchor addition (ubiquitylation) > UBQ-ligase E3 activities > Cullin-based ubiquitylation complexes > SKP1-CUL1-FBX (SCF) E3 ligase complexes > F-BOX substrate adaptor components
